Pentose phosphate pathway in Occallatibacter riparius DSM 25168

Genome GCF_025264625.1 (Acidobacteriota); 6 of 8 orthologous groups present.

- Zwf, Glucose-6-phosphate dehydrogenase (COG0364; EC 1.1.1.49): MOP44_RS05995 (WP_260795032.1, 520 aa)
  D-glucose 6-phosphate + NADP(+) = 6-phospho-D-glucono-1,5-lactone + NADPH + H(+)
- Pgl, 6-phosphogluconolactonase (COG0363; EC 3.1.1.31): MOP44_RS00120 (WP_260793859.1, 265 aa), MOP44_RS17095 (WP_260791444.1, 259 aa)
  6-phospho-D-glucono-1,5-lactone + H2O = 6-phospho-D-gluconate + H(+)
- Rpe, Ribulose-5-phosphate 3-epimerase (COG0036; EC 5.1.3.1): MOP44_RS12450 (WP_260796359.1, 221 aa)
  D-ribulose 5-phosphate = D-xylulose 5-phosphate
- RpiB, Ribose 5-phosphate isomerase B (COG0698; EC 5.3.1.6): MOP44_RS05980 (WP_260795027.1, 160 aa)
  aldehydo-D-ribose 5-phosphate = D-ribulose 5-phosphate
- TktA, Transketolase (COG0021; EC 2.2.1.1): MOP44_RS05975 (WP_260795025.1, 669 aa), MOP44_RS26065 (WP_260793501.1, 682 aa)
  D-sedoheptulose 7-phosphate + D-glyceraldehyde 3-phosphate = aldehydo-D-ribose 5-phosphate + D-xylulose 5-phosphate
- TalB, Transaldolase (COG0176; EC 2.2.1.2): MOP44_RS04615 (WP_260794741.1, 361 aa), MOP44_RS08270 (WP_260795551.1, 333 aa)
  D-sedoheptulose 7-phosphate + D-glyceraldehyde 3-phosphate = D-erythrose 4-phosphate + beta-D-fructose 6-phosphate
Not found in this genome: Gnd (COG0362), RpiA (COG0120)
